Glutathione metabolism - Pseudodesulfovibrio indicus
KEGG pathway dej00480
Organism: Pseudodesulfovibrio indicus (Prokaryotes > Bacteria > Thermodesulfobacteriota > Pseudodesulfovibrio)
Genes are placed on KEGG's reference pathway by orthology. The organism may not use every step.
Only part of this genome's gene assignments is listed here.
Class: Metabolism > Metabolism of other amino acids

Reactions:
- NADP+ => NADPH. Isocitrate + NADP+ <=> 2-Oxoglutarate + CO2 + NADPH + H+ (R00267, EC 1.1.1.42). Catalysed by isocitrate dehydrogenase: AWY79_15450.
